Organism: Sorghum bicolor
Source: MapMan bin assignment (PLAZA 5.0)

Cyclic pyranopterin monophosphate synthase (1):
- LOC110434604 (GTP 3',8-cyclase, mitochondrial)

Accessory protein (1):
- LOC8057474 (cyclic pyranopterin monophosphate synthase, mitochondrial)

MapMan bin: Coenzyme metabolism > molybdenum cofactor biosynthesis > precursor Z biosynthesis
Identifier: 7.1.1
Parent bin: Coenzyme metabolism > molybdenum cofactor biosynthesis
Child terms with annotated genes: Coenzyme metabolism > molybdenum cofactor biosynthesis > precursor Z biosynthesis > cyclic pyranopterin monophosphate synthase (CNX2) (1); Coenzyme metabolism > molybdenum cofactor biosynthesis > precursor Z biosynthesis > accessory protein (CNX3) (1)
